A KEGG organism pathway
Organism: Oceanicaulis alexandrii (Prokaryotes > Bacteria > Alphaproteobacteria > Oceanicaulis)
Genes are placed on KEGG's reference pathway by orthology. The organism may not use every step.
Only part of this genome's gene assignments is listed here.

[Reactions]
  1D-myo-Inositol 3-phosphate => myo-Inositol. 1D-myo-Inositol 3-phosphate + H2O <=> myo-Inositol + Orthophosphate (R01187, EC 3.1.3.25). Catalysed by myo-inositol-1(or 4)-monophosphatase: ABWI01_05010, ABWI01_10450.
  Inositol 1-phosphate => myo-Inositol. Inositol 1-phosphate + H2O <=> myo-Inositol + Orthophosphate (R01185, EC 3.1.3.25). Catalysed by myo-inositol-1(or 4)-monophosphatase: ABWI01_05010, ABWI01_10450.
  3-Oxopropanoate => Acetyl-CoA. 3-Oxopropanoate + CoA + NAD+ <=> Acetyl-CoA + CO2 + NADH + H+ (R00705, EC 1.2.1.18, 1.2.1.27). Catalysed by malonate-semialdehyde dehydrogenase (acetylating) / methylmalonate-semialdehyde dehydrogenase: ABWI01_09660.
  3-Oxopropanoate => Acetyl-CoA. 3-Oxopropanoate + CoA + NADP+ <=> Acetyl-CoA + CO2 + NADPH + H+ (R00706, EC 1.2.1.18). Catalysed by malonate-semialdehyde dehydrogenase (acetylating) / methylmalonate-semialdehyde dehydrogenase: ABWI01_09660.
  Glycerone phosphate => D-Glyceraldehyde 3-phosphate. D-Glyceraldehyde 3-phosphate <=> Glycerone phosphate (R01015, EC 5.3.1.1). Catalysed by triosephosphate isomerase (TIM): tpiA (ABWI01_01035).
  myo-Inositol 4-phosphate => myo-Inositol. myo-Inositol 4-phosphate + H2O <=> myo-Inositol + Orthophosphate (R01186, EC 3.1.3.25). Catalysed by myo-inositol-1(or 4)-monophosphatase: ABWI01_05010, ABWI01_10450.
  Phytic acid => D-myo-Inositol 1,2,4,5,6-pentakisphosphate. Phytic acid + H2O <=> D-myo-Inositol 1,2,4,5,6-pentakisphosphate + Orthophosphate (R03371, EC 3.1.3.8). Catalysed by 3-phytase: ABWI01_11585.

Name of this pathway: Inositol phosphate metabolism - Oceanicaulis alexandrii
KEGG pathway oax00562
Class: Metabolism > Carbohydrate metabolism
